Pathway: Cysteine and methionine metabolism - Candidatus Njordibacter sp. Uisw_002
KEGG pathway njo00270
Organism: Candidatus Njordibacter sp. Uisw_002 (Prokaryotes > Bacteria > other Gammaproteobacteria > Njordibacter)
Derived from the reference map by orthology, which does not show that the pathway is active here.
Only part of this genome's gene assignments is listed here.
Class: Metabolism > Amino acid metabolism

Methionine biosynthesis, aspartate => homoserine => methionine (module M00017, complete in this genome):
Step 1: L-Aspartate => 4-Phospho-L-aspartate. ATP + L-Aspartate <=> ADP + 4-Phospho-L-aspartate (R00480, EC 2.7.2.4). Catalysed by aspartate kinase: ABXT42_01880.
Step 2: 4-Phospho-L-aspartate => L-Aspartate 4-semialdehyde. L-Aspartate 4-semialdehyde + Orthophosphate + NADP+ <=> 4-Phospho-L-aspartate + NADPH + H+ (R02291, EC 1.2.1.11). Catalysed by aspartate-semialdehyde dehydrogenase: asd (ABXT42_06470).
Step 3: L-Aspartate 4-semialdehyde <=> L-Homoserine. L-Homoserine + NAD+ <=> L-Aspartate 4-semialdehyde + NADH + H+ (R01773, EC 1.1.1.3). Catalysed by homoserine dehydrogenase: ABXT42_09360. Alternatively: L-Homoserine + NADP+ <=> L-Aspartate 4-semialdehyde + NADPH + H+ (R01775, EC 1.1.1.3). Catalysed by homoserine dehydrogenase: ABXT42_09360.
Step 4: L-Homoserine <=> O-Succinyl-L-homoserine. Succinyl-CoA + L-Homoserine <=> CoA + O-Succinyl-L-homoserine (R01777, EC 2.3.1.46). Catalysed by homoserine O-succinyltransferase/O-acetyltransferase: metA (ABXT42_05095).
Step 5: O-Succinyl-L-homoserine => L-Cystathionine. O-Succinyl-L-homoserine + L-Cysteine <=> L-Cystathionine + Succinate (R03260, EC 2.5.1.48). Catalysed by cystathionine gamma-synthase: ABXT42_09405.
Step 6: From the product of step 3: L-Homoserine => O-Phospho-L-homoserine. Reaction R01771.
Step 7: O-Phospho-L-homoserine => L-Cystathionine. Reaction R13363.
Step 8: L-Cystathionine => L-Homocysteine. L-Cystathionine + H2O <=> L-Homocysteine + Ammonia + Pyruvate (R01286, EC 4.4.1.13). Catalysed by cysteine-S-conjugate beta-lyase: ABXT42_01535.
Step 9: L-Homocysteine => L-Methionine. 5-Methyltetrahydrofolate + L-Homocysteine <=> Tetrahydrofolate + L-Methionine (R00946, EC 2.1.1.13). Catalysed by 5-methyltetrahydrofolate--homocysteine methyltransferase: ABXT42_06530, bmt (ABXT42_07790).

Methionine degradation (module M00035, partly present):
Step 1: L-Methionine => S-Adenosyl-L-methionine. Orthophosphate + Diphosphate + S-Adenosyl-L-methionine <=> ATP + L-Methionine + H2O (R00177, EC 2.5.1.6). Catalysed by S-adenosylmethionine synthetase: metK (ABXT42_01390).
Step 2: S-Adenosyl-L-methionine => S-Adenosyl-L-homocysteine. Reaction R04858.
Step 3: S-Adenosyl-L-homocysteine => L-Homocysteine. S-Adenosyl-L-homocysteine + H2O <=> Adenosine + L-Homocysteine (R00192, EC 3.13.2.1). Catalysed by adenosylhomocysteinase: ahcY (ABXT42_08325).
Step 4: L-Serine + L-Homocysteine => L-Cystathionine. Reaction R01290.

Further reactions:
  5'-Methylthioadenosine => S-Methyl-5-thio-D-ribose 1-phosphate. 5'-Methylthioadenosine + Orthophosphate <=> Adenine + S-Methyl-5-thio-D-ribose 1-phosphate (R01402, EC 2.4.2.28). Catalysed by purine-nucleoside/S-methyl-5'-thioadenosine phosphorylase / adenosine deaminase: pgeF (ABXT42_02070).
  L-Serine <=> O-Acetyl-L-serine. L-Serine + Acetyl-CoA <=> O-Acetyl-L-serine + CoA (R00586, EC 2.3.1.30). Catalysed by serine O-acetyltransferase: cysE (ABXT42_10175).
  Methanethiol => L-Methionine. O-Acetyl-L-homoserine + Methanethiol <=> L-Methionine + Acetate (R00651, EC 2.5.1.49). Catalysed by O-acetylhomoserine (thiol)-lyase: ABXT42_02660.
  L-Homoserine => O-Acetyl-L-homoserine. Acetyl-CoA + L-Homoserine <=> CoA + O-Acetyl-L-homoserine (R01776, EC 2.3.1.31). Catalysed by homoserine O-succinyltransferase/O-acetyltransferase: metA.
  O-Acetyl-L-homoserine => L-Homocysteine. O-Acetyl-L-homoserine + Hydrogen sulfide <=> L-Homocysteine + Acetate (R01287, EC 2.5.1.49). Catalysed by O-acetylhomoserine (thiol)-lyase: ABXT42_02660.
  O-Acetyl-L-homoserine => L-Homocysteine. O-Acetyl-L-homoserine + Thiosulfate + Thioredoxin + H+ <=> L-Homocysteine + Sulfite + Thioredoxin disulfide + Acetate (R02026). Catalysed by cystathionine gamma-synthase: ABXT42_09405; O-acetylhomoserine (thiol)-lyase: ABXT42_02660.
  O-Acetyl-L-homoserine => L-Cystathionine. O-Acetyl-L-homoserine + L-Cysteine <=> L-Cystathionine + Acetate (R03217, EC 2.5.1.48). Catalysed by cystathionine gamma-synthase: ABXT42_09405.
  O-Succinyl-L-homoserine => 2-Oxobutanoate. O-Succinyl-L-homoserine + H2O <=> 2-Oxobutanoate + Succinate + Ammonia (R00999, EC 2.5.1.48). Catalysed by cystathionine gamma-synthase: ABXT42_09405.
  2-Oxobutanoate <=> (S)-2-Aminobutanoate. (S)-2-Aminobutanoate + 2-Oxoglutarate <=> 2-Oxobutanoate + L-Glutamate (R10991, EC 2.6.1.42). Catalysed by branched-chain amino acid aminotransferase: ABXT42_11275.
  (S)-2-Aminobutanoate => gamma-L-Glutamyl-L-2-aminobutyrate. ATP + L-Glutamate + (S)-2-Aminobutanoate <=> ADP + Orthophosphate + gamma-L-Glutamyl-L-2-aminobutyrate (R10993, EC 6.3.2.2). Catalysed by glutamate---cysteine ligase: gshA (ABXT42_11420).
  O-Succinyl-L-homoserine => L-Homocysteine. O-Succinyl-L-homoserine + Hydrogen sulfide <=> L-Homocysteine + Succinate (R01288, EC 2.5.1.48). Catalysed by cystathionine gamma-synthase: ABXT42_09405.
  L-Cysteine <=> Pyruvate. L-Cysteine + H2O <=> Hydrogen sulfide + Pyruvate + Ammonia (R00782, EC 4.4.1.13). Catalysed by cysteine-S-conjugate beta-lyase: ABXT42_01535.
  3-Sulfino-L-alanine => 3-Sulfinylpyruvate. 3-Sulfino-L-alanine + 2-Oxoglutarate <=> 3-Sulfinylpyruvate + L-Glutamate (R02619, EC 2.6.1.1). Catalysed by aspartate aminotransferase: ABXT42_04210; aspartate aminotransferase: ABXT42_05000.
  Mercaptopyruvate => Pyruvate. Mercaptopyruvate + Thioredoxin <=> Hydrogen sulfide + Pyruvate + Thioredoxin disulfide (R03105, EC 2.8.1.2). Catalysed by thiosulfate/3-mercaptopyruvate sulfurtransferase: ABXT42_06640.
  L-Cysteine <=> Mercaptopyruvate. L-Cysteine + 2-Oxoglutarate <=> Mercaptopyruvate + Glutamate (R00896, EC 2.6.1.1). Catalysed by aspartate aminotransferase: ABXT42_04210; aspartate aminotransferase: ABXT42_05000.
  L-Cysteate <=> 3-Sulfopyruvate. L-Cysteate + 2-Oxoglutarate <=> 3-Sulfopyruvate + L-Glutamate (R02433, EC 2.6.1.1). Catalysed by aspartate aminotransferase: ABXT42_04210; aspartate aminotransferase: ABXT42_05000.
  L-Cysteate => HSO3- + Pyruvate. L-Cysteate + H2O <=> Pyruvate + HSO3- + Ammonia (R07634, EC 4.4.1.25). Catalysed by L-cysteate sulfo-lyase: ABXT42_04375.
  L-Cysteine <=> D-Cysteine (R00903, EC 5.1.1.10). Catalysed by amino-acid racemase: ABXT42_00090.
  L-Cystine => Thiocysteine. L-Cystine + H2O <=> Pyruvate + Ammonia + Thiocysteine (R02408, EC 4.4.1.13). Catalysed by cysteine-S-conjugate beta-lyase: ABXT42_01535.
  L-Serine => Dehydroalanine. L-Serine <=> Dehydroalanine + H2O (R00590, EC 4.3.1.17). Catalysed by L-serine dehydratase: ABXT42_01240.
  O-Phospho-L-serine <=> 3-Phosphonooxypyruvate. O-Phospho-L-serine + 2-Oxoglutarate <=> 3-Phosphonooxypyruvate + L-Glutamate (R04173, EC 2.6.1.52). Catalysed by phosphoserine aminotransferase: serC (ABXT42_04430).
  3-Phosphonooxypyruvate <=> 3-Phospho-D-glycerate. 3-Phospho-D-glycerate + NAD+ <=> 3-Phosphonooxypyruvate + NADH + H+ (R01513, EC 1.1.1.95). Catalysed by D-3-phosphoglycerate dehydrogenase / 2-oxoglutarate reductase: serA (ABXT42_10570).
  O-Acetyl-L-serine => S-Sulfo-L-cysteine. O-Acetyl-L-serine + Thiosulfate <=> S-Sulfo-L-cysteine + Acetate (R03132, EC 2.5.1.144). Catalysed by S-sulfo-L-cysteine synthase (O-acetyl-L-serine-dependent): cysM (ABXT42_10345).
  (2R)-3-Sulfolactate <=> 3-Sulfopyruvate. (2R)-3-Sulfolactate + NAD+ <=> 3-Sulfopyruvate + NADH + H+ (R07136, EC 1.1.1.37). Catalysed by malate dehydrogenase: ABXT42_11515.
  (2R)-3-Sulfolactate <=> 3-Sulfopyruvate. (2R)-3-Sulfolactate + NADP+ <=> 3-Sulfopyruvate + NADPH + H+ (R07137, EC 1.1.1.338). Catalysed by (2R)-3-sulfolactate dehydrogenase (NADP+): ABXT42_11030.
  D-Cysteate + H2O <=> Pyruvate + HSO3- + Ammonia (R13759). Catalysed by L-cysteate sulfo-lyase: ABXT42_04375.

Modules complete in this genome:
  Methionine biosynthesis, aspartate => homoserine => methionine (M00017)
